# Multi-process regulation > UPR (Unfolded Protein Response) signalling

Organism: Anthoceros agrestis
Source: MapMan bin assignment (PLAZA 5.0)

Multi-process regulation > UPR (Unfolded Protein Response) signalling > IRE1-bZIP60 pathway (4):
AagrBONN_evm.TU.Sc2ySwM_344.1056, AagrBONN_evm.TU.Sc2ySwM_117.2547, AagrBONN_evm.TU.Sc2ySwM_228.1662, AagrBONN_evm.TU.Sc2ySwM_117.3642

Multi-process regulation > UPR (Unfolded Protein Response) signalling > S1P/S2P-bZIP17/28 pathway (3):
- AagrBONN_evm.TU.Sc2ySwM_344.4490
- AagrBONN_evm.TU.Sc2ySwM_344.4987
- AagrBONN_evm.TU.Sc2ySwM_368.2736

Identifier: 27.11
Parent bin: Multi-process regulation
Child terms with annotated genes: Multi-process regulation > UPR (Unfolded Protein Response) signalling > IRE1-bZIP60 pathway (4); Multi-process regulation > UPR (Unfolded Protein Response) signalling > S1P/S2P-bZIP17/28 pathway (3)
